CTP biosynthesis via de novo pathway in Arenibacter palladensis

Class: Pyrimidine metabolism. Proteins placed by automatic annotation (unreviewed entries).

Sub-pathway: UDP from UMP (UMPK route)
Step 1 of 1: UMP kinase (EC 2.7.4.22). Genes: pyrH (SAMN03080594_10567, A0A1M5CIP6)
  UMP + ATP = UDP + ADP [RHEA:24400]

Sub-pathway: CTP from UDP
Step 2 of 2: CTP synthase (glutamine hydrolyzing) (EC 6.3.4.2). Genes: pyrG (SAMN03080594_104175, A0A1M5BQ44)
  UTP + L-glutamine + ATP + H2O = CTP + L-glutamate + ADP + phosphate + 2 H(+) [RHEA:26426]
  UTP + NH4(+) + ATP = CTP + ADP + phosphate + 2 H(+) [RHEA:16597]
  L-glutamine + H2O = L-glutamate + NH4(+) [RHEA:15889]
